Lipid metabolism > lipid degradation > glycerol metabolism > FAD-dependent glycerol-3-phosphate dehydrogenase
Lactuca sativa, MapMan bin assignment (PLAZA 5.0)

Identifier: 5.7.4.4
Parent bin: Lipid metabolism > lipid degradation > glycerol metabolism

Genes assigned to this bin (2):
- Lsat_1_v5_gn_8_20780
- Lsat_1_v5_gn_9_70220
